Selenocysteinyl-tRNA(Sec) biosynthesis in Natrialba hulunbeirensis JCM 10989

Class: Aminoacyl-tRNA biosynthesis. Proteins placed by automatic annotation (unreviewed entries).

Sub-pathway: L-seryl-tRNA(Sec) from L-serine and tRNA(Sec)
Step 1 of 1: serine--tRNA ligase (EC 6.1.1.11). Genes: serS (C483_12153, L9ZW08)
  tRNA(Ser) + L-serine + ATP = L-seryl-tRNA(Ser) + AMP + diphosphate + H(+) [RHEA:12292]
  tRNA(Sec) + L-serine + ATP = L-seryl-tRNA(Sec) + AMP + diphosphate + H(+) [RHEA:42580]
